A KEGG organism pathway
Organism: Mixta hanseatica (Prokaryotes > Bacteria > Enterobacteria > Mixta)
Projected from a reference pathway through KEGG orthologs, so not all of it need apply to this organism.

Reaction sequence 1
Step 1: Pyruvate + Thiamin diphosphate => 2-(alpha-Hydroxyethyl)thiamine diphosphate. Pyruvate + Thiamin diphosphate <=> 2-(alpha-Hydroxyethyl)thiamine diphosphate + CO2 (R00014, EC 1.2.4.1). Catalysed by pyruvate dehydrogenase E1 component: aceE (K6958_04090).
Step 2: 2-(alpha-Hydroxyethyl)thiamine diphosphate + Enzyme N6-(lipoyl)lysine <=> [Dihydrolipoyllysine-residue acetyltransferase] S-acetyldihydrolipoyllysine + Thiamin diphosphate (R03270, EC 1.2.4.1). Catalysed by pyruvate dehydrogenase E1 component: aceE.
Step 3: [Dihydrolipoyllysine-residue acetyltransferase] S-acetyldihydrolipoyllysine <=> Acetyl-CoA + Enzyme N6-(dihydrolipoyl)lysine. Acetyl-CoA + Enzyme N6-(dihydrolipoyl)lysine <=> CoA + [Dihydrolipoyllysine-residue acetyltransferase] S-acetyldihydrolipoyllysine (R02569, EC 2.3.1.12). Catalysed by pyruvate dehydrogenase E2 component (dihydrolipoyllysine-residue acetyltransferase): aceF (K6958_04095).
* Alternative to steps 1-3: Pyruvate => Acetyl-CoA. Pyruvate + CoA + NAD+ <=> Acetyl-CoA + CO2 + NADH + H+ (R00209, EC 1.2.1.104). Catalysed by pyruvate dehydrogenase E1 component: aceE; dihydrolipoyl dehydrogenase: lpdA (K6958_04100); pyruvate dehydrogenase E2 component (dihydrolipoyllysine-residue acetyltransferase): aceF.
Step 4: Enzyme N6-(dihydrolipoyl)lysine <=> Enzyme N6-(lipoyl)lysine. Enzyme N6-(dihydrolipoyl)lysine + NAD+ <=> Enzyme N6-(lipoyl)lysine + NADH + H+ (R07618, EC 1.8.1.4). Catalysed by dihydrolipoyl dehydrogenase: lpdA.

Reaction sequence 2
Step 1: Acetyl-CoA <=> Acetyl phosphate. Acetyl-CoA + Orthophosphate <=> CoA + Acetyl phosphate (R00230, EC 2.3.1.8). Catalysed by phosphate acetyltransferase: pta (K6958_14025).
Step 2: Acetyl phosphate <=> Acetate. ATP + Acetate <=> ADP + Acetyl phosphate (R00315, EC 2.7.2.1). Catalysed by acetate kinase: ackA (K6958_14020).

Reaction sequence 3
Step 1: Phosphoenolpyruvate + CO2 => Oxaloacetate. Orthophosphate + Oxaloacetate <=> H2O + Phosphoenolpyruvate + CO2 (R00345, EC 4.1.1.31). Catalysed by phosphoenolpyruvate carboxylase: ppc (K6958_19435).
Step 2: Oxaloacetate <=> (S)-Malate. (S)-Malate + NAD+ <=> Oxaloacetate + NADH + H+ (R00342, EC 1.1.1.37). Catalysed by malate dehydrogenase: mdh (K6958_02395).

Further reactions
* (S)-Malate <=> Pyruvate + CO2. (S)-Malate + NADP+ <=> Pyruvate + CO2 + NADPH + H+ (R00216, EC 1.1.1.40). Catalysed by malate dehydrogenase (oxaloacetate-decarboxylating)(NADP+): maeB (K6958_14660).
* Pyruvate <=> Phosphoenolpyruvate. ATP + Pyruvate + H2O <=> AMP + Phosphoenolpyruvate + Orthophosphate (R00199, EC 2.7.9.2). Catalysed by pyruvate, water dikinase: ppsA (K6958_09895).
* Phosphoenolpyruvate => Pyruvate. ATP + Pyruvate <=> ADP + Phosphoenolpyruvate (R00200, EC 2.7.1.40). Catalysed by pyruvate kinase: pykF (K6958_09970), pyk (K6958_11955).
* Acetyl phosphate => Acetate. Acetyl phosphate + H2O <=> Acetate + Orthophosphate (R00317, EC 3.6.1.7). Catalysed by acylphosphatase: yccX (K6958_08075).
* Acetyl-CoA + Formate <=> Pyruvate. Acetyl-CoA + Formate <=> CoA + Pyruvate (R00212, EC 2.3.1.54). Catalysed by formate C-acetyltransferase: pflB (K6958_07790).
* Acetate <=> Acetyl adenylate. ATP + Acetate <=> Diphosphate + Acetyl adenylate (R00316, EC 6.2.1.1). Catalysed by acetyl-CoA synthetase: acs (K6958_18340).
* Acetyl adenylate <=> Acetyl-CoA. Acetyl adenylate + CoA <=> AMP + Acetyl-CoA (R00236, EC 6.2.1.1). Catalysed by acetyl-CoA synthetase: acs.
* (S)-Malate <=> Pyruvate. (S)-Malate + NAD+ <=> Pyruvate + CO2 + NADH + H+ (R00214, EC 1.1.1.38). Catalysed by malate dehydrogenase (oxaloacetate-decarboxylating): K6958_13420.
* Pyruvate => Acetate. Pyruvate + Ubiquinone + H2O <=> Acetate + Ubiquinol + CO2 (R03145, EC 1.2.5.1). Catalysed by pyruvate dehydrogenase (quinone): K6958_12885.
* Acetyl-CoA => Malonyl-CoA. ATP + Acetyl-CoA + HCO3- <=> ADP + Orthophosphate + Malonyl-CoA (R00742, EC 6.4.1.2). Catalysed by acetyl-CoA carboxylase, biotin carboxylase subunit: accC (K6958_02280); acetyl-CoA carboxylase carboxyl transferase subunit alpha: accA (K6958_04485); acetyl-CoA carboxylase carboxyl transferase subunit beta: accD (K6958_14130); acetyl-CoA carboxylase biotin carboxyl carrier protein: accB (K6958_02285).
* Acetyl-CoA => alpha-Isopropylmalate. alpha-Isopropylmalate + CoA <=> Acetyl-CoA + 3-Methyl-2-oxobutanoic acid + H2O (R01213, EC 2.3.3.13). Catalysed by 2-isopropylmalate synthase: leuA (K6958_03885), leuA (K6958_18315).
* Pyruvate <=> (R)-Lactate. (R)-Lactate + Quinone <=> Pyruvate + Hydroquinone (R11591, EC 1.1.5.12). Catalysed by D-lactate dehydrogenase (quinone): dld (K6958_07280).
* (R)-Lactate <=> Pyruvate. (R)-Lactate + NAD+ <=> Pyruvate + NADH + H+ (R00704, EC 1.1.1.28). Catalysed by D-lactate dehydrogenase (quinone): dld; D-lactate dehydrogenase: K6958_10910.
* Oxaloacetate <=> Phosphoenolpyruvate. ATP + Oxaloacetate <=> ADP + Phosphoenolpyruvate + CO2 (R00341, EC 4.1.1.49). Catalysed by phosphoenolpyruvate carboxykinase (ATP): pckA (K6958_01660).
* Phosphoenolpyruvate => Pyruvate. Nucleoside triphosphate + Pyruvate <=> NDP + Phosphoenolpyruvate (R02320, EC 2.7.1.40). Catalysed by pyruvate kinase: pykF, pyk.
* (S)-Malate <=> Fumarate. (S)-Malate <=> Fumarate + H2O (R01082, EC 4.2.1.2). Catalysed by fumarate hydratase, class II: fumC (K6958_10250).
* Fumarate => Succinate. Quinone + Succinate <=> Hydroquinone + Fumarate (R02164, EC 1.3.5.1). Catalysed by succinate dehydrogenase flavoprotein subunit: frdA (K6958_18085); succinate dehydrogenase iron-sulfur subunit: K6958_18090; succinate dehydrogenase subunit C: frdC (K6958_18095); succinate dehydrogenase subunit D: frdD (K6958_18100).
* (S)-Malate <=> Oxaloacetate. (S)-Malate + FAD <=> Oxaloacetate + FADH2 (R01257, EC 1.1.5.4). Catalysed by malate dehydrogenase (quinone): mqo (K6958_00840), mqo (K6958_10435).
* (S)-Lactate => Pyruvate. (S)-Lactate + 2 Ferricytochrome c <=> Pyruvate + 2 Ferrocytochrome c + 2 H+ (R00196, EC 1.1.2.3). Catalysed by L-lactate dehydrogenase (cytochrome): lldD (K6958_00125).
* Ethanol <=> Acetaldehyde. Ethanol + NADP+ <=> Acetaldehyde + NADPH + H+ (R00746, EC 1.1.1.2). Catalysed by alcohol/geraniol dehydrogenase (NADP+): K6958_09180; alcohol dehydrogenase (NADP+): K6958_05565, K6958_18505.
* Acetaldehyde <=> Acetyl-CoA. Acetaldehyde + CoA + NAD+ <=> Acetyl-CoA + NADH + H+ (R00228, EC 1.2.1.10). Catalysed by acetaldehyde dehydrogenase / alcohol dehydrogenase: adhE (K6958_11365).
* Acetaldehyde <=> Acetate. Acetaldehyde + NADP+ + H2O <=> Acetate + NADPH + H+ (R00711, EC 1.2.1.-). Catalysed by aldehyde dehydrogenase: K6958_09405.
* Ethanol <=> Acetaldehyde. Ethanol + NAD+ <=> Acetaldehyde + NADH + H+ (R00754, EC 1.1.1.1). Catalysed by S-(hydroxymethyl)glutathione dehydrogenase / alcohol dehydrogenase: K6958_13475, K6958_20545; acetaldehyde dehydrogenase / alcohol dehydrogenase: adhE; alcohol dehydrogenase, propanol-preferring: adhP (K6958_00990).
* (R)-S-Lactoylglutathione => (R)-Lactate. (R)-S-Lactoylglutathione + H2O <=> Glutathione + (R)-Lactate (R01736, EC 3.1.2.6). Catalysed by hydroxyacylglutathione hydrolase: gloB (K6958_04630), K6958_07900.
* (R)-Lactaldehyde <=> Methylglyoxal. (R)-Lactaldehyde + NAD+ <=> Methylglyoxal + NADH + H+ (R02527, EC 1.1.1.79). Catalysed by glyoxylate/hydroxypyruvate reductase: ghrA (K6958_09365).
* Methylglyoxal => Pyruvate. Methylglyoxal + NAD+ + H2O <=> Pyruvate + NADH + H+ (R00203, EC 1.2.1.22). Catalysed by lactaldehyde dehydrogenase / glycolaldehyde dehydrogenase: aldA (K6958_10745).
* (S)-Lactaldehyde => (S)-Lactate. (S)-Lactaldehyde + NAD+ + H2O <=> (S)-Lactate + NADH + H+ (R01446, EC 1.2.1.22). Catalysed by lactaldehyde dehydrogenase / glycolaldehyde dehydrogenase: aldA.
* (R)-S-Lactoylglutathione <=> Methylglyoxal. (R)-S-Lactoylglutathione <=> Glutathione + Methylglyoxal (R02530, EC 4.4.1.5). Catalysed by lactoylglutathione lyase: gloA (K6958_10040).
* Ethanol => Acetaldehyde. Ethanol + Ubiquinone <=> Acetaldehyde + Ubiquinol (R09479, EC 1.1.5.5). Catalysed by alcohol dehydrogenase (quinone), cytochrome c subunit: K6958_18270.

Other genes on the map
* ghrB (K6958_00060): glyoxylate/hydroxypyruvate reductase GhrB [K00090; EC 1.1.1.79, 1.1.1.81, 1.1.1.215]

Compounds on the reference map, across all species
Pyruvate; Acetyl-CoA; Acetate; Oxaloacetate; Succinate; Formate; Thiamin diphosphate; Phosphoenolpyruvate; Malonyl-CoA; Acetaldehyde; Fumarate; (S)-Malate; (S)-Lactate; Acetyl phosphate; (R)-Lactate; Acetoacetyl-CoA; (S)-Lactaldehyde; Ethanol; Methylglyoxal; (R)-Lactaldehyde; (R)-2-Hydroxybutane-1,2,4-tricarboxylate; (R)-2-Ethylmalate; alpha-Isopropylmalate; Acetylenedicarboxylate; (R)-S-Lactoylglutathione; 2-Hydroxyethylenedicarboxylate; 2-(alpha-Hydroxyethyl)thiamine diphosphate; Acetyl adenylate; 2-Propylmalate; Enzyme N6-(lipoyl)lysine; Enzyme N6-(dihydrolipoyl)lysine; [Dihydrolipoyllysine-residue acetyltransferase] S-acetyldihydrolipoyllysine

This pathway is Pyruvate metabolism - Mixta hanseatica.
KEGG pathway mhan00620
Class: Metabolism > Carbohydrate metabolism

Modules complete in this genome
* Phosphate acetyltransferase-acetate kinase pathway, acetyl-CoA => acetate (M00579)
* CAM (Crassulacean acid metabolism), dark (M00168)
* Pyruvate oxidation, pyruvate => acetyl-CoA (M00307)

Related pathways
* Glycolysis / Gluconeogenesis; Citrate cycle (TCA cycle); Fatty acid biosynthesis; Alanine, aspartate and glutamate metabolism; Glycine, serine and threonine metabolism; Valine, leucine and isoleucine biosynthesis; Lysine biosynthesis; Glyoxylate and dicarboxylate metabolism; Propanoate metabolism; Butanoate metabolism; Nicotinate and nicotinamide metabolism
